Organism: Listeria monocytogenes 10403S
Source: 10403s_RastCyc 1.0.2.1
This pathway was predicted computationally in this organism.

Reaction steps:
1. S-adenosyl-L-methionine + a demethylated methyl donor => S-adenosyl-L-homocysteine + a methylated methyl donor (EC 2.1.1)
   no enzyme is linked to this step in the database
2. S-ribosyl-L-homocysteine + adenine => S-adenosyl-L-homocysteine + H2O (EC 3.2.2.9)
   enzyme: 5'-methylthioadenosine nucleosidase (EC 3.2.2.16) / S-adenosylhomocysteine nucleosidase (EC 3.2.2.9), encoded by LMRG_01476
3. S-ribosyl-L-homocysteine => L-homocysteine + 4,5-dihydroxy-2,3-pentanedione (EC 4.4.1.21)
   enzyme: S-ribosylhomocysteine lyase (EC 4.4.1.21) / Autoinducer-2 production protein LuxS, encoded by LMRG_00738
4. 4,5-dihydroxy-2,3-pentanedione => (2R,4S)-2-methyl-2,4-dihydroxydihydrofuran-3-one (spontaneous)
5. (2R,4S)-2-methyl-2,4-dihydroxydihydrofuran-3-one + H2O => (2R,4S)-2-methyl-2,3,3,4-tetrahydroxytetrahydrofuran (spontaneous)

Genes (2): LMRG_01476, LMRG_00738

The pathway described above is: autoinducer AI-2 biosynthesis I

Identifier: PWY-6153
Pathway class: Autoinducer Biosynthesis
Linked pathways: S-adenosyl-L-methionine -> S-adenosyl-L-methionine biosynthesis; 4,5-dihydroxy-2,3-pentanedione -> S-adenosyl-L-methionine cycle I
Evidence: computational
